A KEGG organism pathway
Organism: Azospirillum brasilense Az39 (Prokaryotes > Bacteria > Alphaproteobacteria > Azospirillum)
Derived from the reference map by orthology, which does not show that the pathway is active here.

[Genes]
ABAZ39_10410: carnitine dehydratase [K01796; EC 5.1.99.4]
ABAZ39_06070: AMP-dependent synthetase [K01897; EC 6.2.1.3]
ABAZ39_24675: AMP-dependent synthetase [K01897; EC 6.2.1.3]
ABAZ39_31525: AMP-dependent synthetase [K01897; EC 6.2.1.3]
ABAZ39_01955: NADH pyrophosphatase [K03426; EC 3.6.1.22]
ABAZ39_08440: malonyl-CoA decarboxylase [K01578; EC 4.1.1.9]
ABAZ39_04080: isocitrate dehydrogenase [K00031; EC 1.1.1.42]
ABAZ39_04110: isocitrate dehydrogenase [K00031; EC 1.1.1.42]
ABAZ39_24610: hydroxymethylglutaryl-CoA lyase [K01640; EC 4.1.3.4]
ABAZ39_13355: catalase [K03781; EC 1.11.1.6]
ABAZ39_31705: catalase [K03781; EC 1.11.1.6]
ABAZ39_16780: superoxide dismutase [K04564; EC 1.15.1.1]
ABAZ39_30875: superoxide dismutase [K04564; EC 1.15.1.1]

Name of this pathway: Peroxisome - Azospirillum brasilense Az39
KEGG pathway abq04146
Class: Cellular Processes > Transport and catabolism
